# Protein homeostasis > ubiquitin-proteasome system > ubiquitin-fold protein conjugation > ubiquitin conjugation (ubiquitylation) > ubiquitin receptor regulatory protein (DA1)

Organism: Oryza sativa Kitaake
Source: MapMan bin assignment (PLAZA 5.0)

Genes assigned to this bin (4):
- OsKitaake03g123600
- OsKitaake03g262700
- OsKitaake06g057700
- OsKitaake12g199400

Identifier: 19.2.2.1.6
Parent bin: Protein homeostasis > ubiquitin-proteasome system > ubiquitin-fold protein conjugation > ubiquitin conjugation (ubiquitylation)
